Pathway: O-Antigen nucleotide sugar biosynthesis - Methylotuvimicrobium alcaliphilum
KEGG pathway mah00541
Organism: Methylotuvimicrobium alcaliphilum (Prokaryotes > Bacteria > other Gammaproteobacteria > Methylotuvimicrobium)
The steps and any description are KEGG's general ones. This genome's genes are matched to them by orthology.
Class: Metabolism > Glycan biosynthesis and metabolism

The O-antigen is a repetitive glycan polymer with a repeat unit of two to six sugar residues, and comprises the outermost and immunogenic domain of the lipopolysaccharide (map00540). Most of the sugar residues are derived from nucleotide sugars and the genes for their biosynthesis seem to be well conserved among Gram-negative bacterial species. They include UDP-sugars synthesized from Glc-1P via UDP-Glc or from GlcNAc-1P via UDP-GlcNAc, GDP-sugars synthesized from Fru-6P via GDP-Man, and dTDP-sugars and CDP-sugars synthesized from Glc-1P via dTDP-Glc and CDP-Glc, respectively. CMP-sugars are also synthesized from UDP-GlcNAc. The O-antigen nucleotide sugar biosynthesis genes often form gene clusters with glycosyltransferase genes and other processing genes such as for translocation and polymerization.

## GDP-D-Rha4N biosynthesis, Fru-6P => GDP-D-Rha4N (module M01006, complete in this genome)
Step 1: D-Fructose 6-phosphate => D-Mannose 6-phosphate. D-Mannose 6-phosphate <=> D-Fructose 6-phosphate (R00772, EC 5.3.1.8). Catalysed by mannose-1-phosphate guanylyltransferase / mannose-6-phosphate isomerase: manC (MEALZ_2755).
Step 2: D-Mannose 6-phosphate <=> D-Mannose 1-phosphate (R01818, EC 5.4.2.8). Catalysed by phosphomannomutase: cpsG (MEALZ_3227).
Step 3: D-Mannose 1-phosphate <=> GDP-mannose. GTP + D-Mannose 1-phosphate <=> Diphosphate + GDP-mannose (R00885, EC 2.7.7.13). Catalysed by mannose-1-phosphate guanylyltransferase / mannose-6-phosphate isomerase: manC.
Step 4: GDP-mannose => GDP-4-dehydro-6-deoxy-D-mannose. GDP-mannose <=> GDP-4-dehydro-6-deoxy-D-mannose + H2O (R00888, EC 4.2.1.47). Catalysed by GDPmannose 4,6-dehydratase: rfbD (MEALZ_0428).
Step 5: GDP-4-dehydro-6-deoxy-D-mannose => GDP-4-amino-4,6-dideoxy-alpha-D-mannose. GDP-4-amino-4,6-dideoxy-alpha-D-mannose + 2-Oxoglutarate <=> GDP-4-dehydro-6-deoxy-D-mannose + L-Glutamate (R10460, EC 2.6.1.102). Catalysed by perosamine synthetase: MEALZ_0739.

## UDP-QuiNAc biosynthesis, UDP-GlcNAc => UDP-QuiNAc (module M01009, complete in this genome)
Step 1: UDP-N-acetyl-alpha-D-glucosamine => UDP-2-acetamido-4-dehydro-2,6-dideoxyglucose. UDP-N-acetyl-alpha-D-glucosamine <=> UDP-2-acetamido-4-dehydro-2,6-dideoxyglucose + H2O (R10266, EC 4.2.1.135). Catalysed by UDP-N-acetylglucosamine 4,6-dehydratase: MEALZ_0067.
Step 2: UDP-2-acetamido-4-dehydro-2,6-dideoxyglucose => UDP-2-acetamido-2,6-dideoxy-alpha-D-glucose. UDP-2-acetamido-4-dehydro-2,6-dideoxyglucose + NADPH + H+ <=> UDP-2-acetamido-2,6-dideoxy-alpha-D-glucose + NADP+ (R12556, EC 1.1.1.426). Catalysed by UDP-N-acetyl-alpha-D-quinovosamine dehydrogenase: galE (MEALZ_0064). Alternatively: UDP-2-acetamido-4-dehydro-2,6-dideoxyglucose + NADH + H+ <=> UDP-2-acetamido-2,6-dideoxy-alpha-D-glucose + NAD+ (R12760, EC 1.1.1.426). Catalysed by UDP-N-acetyl-alpha-D-quinovosamine dehydrogenase: galE.

## UDP-ManNAcA biosynthesis, UDP-GlcNAc => UDP-ManNAcA (module M01014, complete in this genome)
Step 1: UDP-N-acetyl-alpha-D-glucosamine <=> UDP-N-acetyl-D-mannosamine (R00420, EC 5.1.3.14). Catalysed by UDP-N-acetylglucosamine 2-epimerase (non-hydrolysing): wecB (MEALZ_2828).
Step 2: UDP-N-acetyl-D-mannosamine => UDP-N-acetyl-D-mannosaminouronate. UDP-N-acetyl-D-mannosamine + 2 NAD+ + H2O <=> UDP-N-acetyl-D-mannosaminouronate + 2 NADH + 2 H+ (R03317, EC 1.1.1.336). Catalysed by UDP-N-acetyl-D-mannosaminuronic acid dehydrogenase: rffD (MEALZ_3538).

## CMP-Pse5Ac7Ac biosynthesis, UDP-GlcNAc => CMP-Pse5Ac7Ac (module M01007, partly present)
Step 1: UDP-N-acetyl-alpha-D-glucosamine => UDP-2-acetamido-2,6-dideoxy-beta-L-arabino-hexos-4-ulose. UDP-N-acetyl-alpha-D-glucosamine <=> UDP-2-acetamido-2,6-dideoxy-beta-L-arabino-hexos-4-ulose + H2O (R09697, EC 4.2.1.115). Catalysed by UDP-N-acetylglucosamine 4,6-dehydratase: MEALZ_0729.
Step 2: UDP-2-acetamido-2,6-dideoxy-beta-L-arabino-hexos-4-ulose => UDP-4-amino-4,6-dideoxy-N-acetyl-beta-L-altrosamine. Reaction R09825. No gene is listed for this step.
Step 3: UDP-4-amino-4,6-dideoxy-N-acetyl-beta-L-altrosamine => UDP-2,4-bis(acetamido)-2,4,6-trideoxy-beta-L-altropyranose. Reaction R09842. No gene is listed for this step.
Step 4: UDP-2,4-bis(acetamido)-2,4,6-trideoxy-beta-L-altropyranose => 2,4-Bis(acetamido)-2,4,6-trideoxy-beta-L-altropyranose. UDP-2,4-bis(acetamido)-2,4,6-trideoxy-beta-L-altropyranose + H2O <=> 2,4-Bis(acetamido)-2,4,6-trideoxy-beta-L-altropyranose + UDP (R09834, EC 3.6.1.57). Catalysed by UDP-2,4-diacetamido-2,4,6-trideoxy-beta-L-altropyranose hydrolase: MEALZ_0733.
Step 5: 2,4-Bis(acetamido)-2,4,6-trideoxy-beta-L-altropyranose => Pseudaminic acid. Reaction R09841. No gene is listed for this step.
Step 6: Pseudaminic acid => CMP-pseudaminic acid. Pseudaminic acid + CTP <=> CMP-pseudaminic acid + Diphosphate (R09843, EC 2.7.7.81). Catalysed by pseudaminic acid cytidylyltransferase: MEALZ_0732.

## dTDP-D-Fuc4NAc biosynthesis, Glc-1P => dTDP-D-Fuc4NAc (module M01025, partly present)
Step 1: D-Glucose 1-phosphate => dTDP-glucose. dTTP + D-Glucose 1-phosphate <=> Diphosphate + dTDP-glucose (R02328, EC 2.7.7.24). Catalysed by glucose-1-phosphate thymidylyltransferase: rfbA (MEALZ_2745).
Step 2: dTDP-glucose => dTDP-4-oxo-6-deoxy-D-glucose. dTDP-glucose <=> dTDP-4-oxo-6-deoxy-D-glucose + H2O (R06513, EC 4.2.1.46). Catalysed by dTDP-glucose 4,6-dehydratase: rfbB (MEALZ_2326).
Step 3: dTDP-4-oxo-6-deoxy-D-glucose => dTDP-4-amino-4,6-dideoxy-D-galactose. dTDP-4-amino-4,6-dideoxy-D-galactose + 2-Oxoglutarate <=> dTDP-4-oxo-6-deoxy-D-glucose + L-Glutamate (R04438, EC 2.6.1.59). Catalysed by dTDP-4-amino-4,6-dideoxygalactose transaminase: rffA (MEALZ_2739).
Step 4: dTDP-4-amino-4,6-dideoxy-D-galactose => dTDP-4-acetamido-4,6-dideoxy-alpha-D-galactose. Reaction R10142. No gene is listed for this step.

## UDP-GalNAcA biosynthesis, UDP-GlcNAc => UDP-GalNAcA (module M01036, partly present)
Step 1: UDP-N-acetyl-alpha-D-glucosamine => UDP-N-acetyl-2-amino-2-deoxy-D-glucuronate. UDP-N-acetyl-alpha-D-glucosamine + 2 NAD+ + H2O <=> UDP-N-acetyl-2-amino-2-deoxy-D-glucuronate + 2 NADH + 2 H+ (R00421, EC 1.1.1.136). Catalysed by UDP-N-acetyl-D-glucosamine/UDP-N-acetyl-D-galactosamine dehydrogenase: vipA (MEALZ_1897).
Step 2: UDP-N-acetyl-2-amino-2-deoxy-D-glucuronate <=> UDP-N-acetyl-D-galactosaminuronic acid. Reaction R08706. No gene is listed for this step.
Step 3: From the substrate of step 1: UDP-N-acetyl-alpha-D-glucosamine => UDP-N-acetyl-D-galactosamine. Reaction R00418. No gene is listed for this step.
Step 4: UDP-N-acetyl-D-galactosamine => UDP-N-acetyl-D-galactosaminuronic acid. UDP-N-acetyl-D-galactosamine + 2 NAD+ + H2O <=> UDP-N-acetyl-D-galactosaminuronic acid + 2 NADH + 2 H+ (R06894, EC 1.1.1.-). Catalysed by UDP-N-acetyl-D-glucosamine/UDP-N-acetyl-D-galactosamine dehydrogenase: vipA.

## Further reactions
  UDP-glucose => UDP-glucuronate. UDP-glucose + H2O + 2 NAD+ <=> UDP-glucuronate + 2 NADH + 2 H+ (R00286, EC 1.1.1.22). Catalysed by UDPglucose 6-dehydrogenase: udg (MEALZ_0384).
  GDP-4-dehydro-6-deoxy-D-mannose => GDP-L-fucose. GDP-L-fucose + NADP+ <=> GDP-4-dehydro-6-deoxy-D-mannose + NADPH + H+ (R05692, EC 1.1.1.271). Catalysed by GDP-L-fucose synthase: fcl (MEALZ_0429).
  D-Glucose 1-phosphate <=> UDP-glucose. UTP + D-Glucose 1-phosphate <=> Diphosphate + UDP-glucose (R00289, EC 2.7.7.9). Catalysed by UTP--glucose-1-phosphate uridylyltransferase: galU (MEALZ_2754).
  N-Acetyl-alpha-D-glucosamine 1-phosphate => UDP-N-acetyl-alpha-D-glucosamine. UTP + N-Acetyl-alpha-D-glucosamine 1-phosphate <=> Diphosphate + UDP-N-acetyl-alpha-D-glucosamine (R00416, EC 2.7.7.23). Catalysed by bifunctional UDP-N-acetylglucosamine pyrophosphorylase / glucosamine-1-phosphate N-acetyltransferase: glmU (MEALZ_0337).

## Other genes on the map
  galE (MEALZ_2758): UDP-glucose 4-epimerase (Galactowaldenase) (UDP-galactose 4-epimerase) [K01784; EC 5.1.3.2]
  capI (MEALZ_1898): Protein CapI [K08679; EC 5.1.3.6]

## Compounds on the reference map, across all species
UDP-glucose; UDP-N-acetyl-alpha-D-glucosamine; UDP-alpha-D-galactose; D-Fructose 6-phosphate; GDP-mannose; D-Glucose 1-phosphate; CMP-N-acetylneuraminate; UDP-glucuronate; UDP-N-acetyl-D-galactosamine; N-Acetylneuraminate; D-Mannose 6-phosphate; GDP-L-fucose; CDP-glucose; UDP-D-galacturonate; D-Mannose 1-phosphate; N-Acetyl-D-mannosamine; dTDP-4-dehydro-beta-L-rhamnose; dTDP-glucose; UDP-N-acetyl-D-mannosamine; CDP-4-dehydro-6-deoxy-D-glucose; GDP-4-dehydro-6-deoxy-D-mannose; CDP-abequose; UDP-L-iduronate; GDP-6-deoxy-D-talose; GDP-6-deoxy-D-mannose; dTDP-6-deoxy-beta-L-talose; dTDP-L-rhamnose; CDP-3,6-dideoxy-D-glucose; CDP-3,6-dideoxy-D-mannose; UDP-alpha-D-galactofuranose; dTDP-4-amino-4,6-dideoxy-D-glucose; CDP-4-dehydro-3,6-dideoxy-D-glucose; dTDP-4-amino-4,6-dideoxy-D-galactose; N-Acetyl-alpha-D-glucosamine 1-phosphate; UDP-N-acetyl-2-amino-2-deoxy-D-glucuronate; UDP-2-acetamido-4-dehydro-2,6-dideoxyglucose; UDP-2-acetamido-4-amino-2,4,6-trideoxy-alpha-D-glucose; dTDP-4-acetamido-4,6-dideoxy-D-glucose; UDP-N-acetyl-D-mannosaminouronate; dTDP-D-fucose; dTDP-4-oxo-6-deoxy-D-glucose; dTDP-3-oxo-6-deoxy-D-glucose; dTDP-3-amino-3,6-dideoxy-D-glucose; UDP-N-acetyl-D-galactosaminuronic acid; CDP-4-dehydro-3,6-dideoxy-D-glucose epimer; CDP-ascarylose; UDP-2,3-diacetamido-2,3-dideoxy-alpha-D-glucuronate; UDP-2,3-diacetamido-2,3-dideoxy-alpha-D-mannuronate; UDP-2-acetamido-2,6-dideoxy-beta-L-arabino-hexos-4-ulose; dTDP-3-amino-3,6-dideoxy-alpha-D-galactopyranose; dTDP-3-dehydro-6-deoxy-alpha-D-galactopyranose; UDP-4-amino-4,6-dideoxy-N-acetyl-beta-L-altrosamine; UDP-2,4-bis(acetamido)-2,4,6-trideoxy-beta-L-altropyranose; 2,4-Bis(acetamido)-2,4,6-trideoxy-beta-L-altropyranose; Pseudaminic acid; CMP-pseudaminic acid; dTDP-3-acetamido-3,6-dideoxy-alpha-D-galactopyranose; UDP-2-acetamido-3-amino-2,3-dideoxy-alpha-D-glucuronate; UDP-2-acetamido-2-deoxy-alpha-D-ribo-hex-3-uluronate; dTDP-4-acetamido-4,6-dideoxy-alpha-D-galactose; GDP-4-dehydro-3,6-dideoxy-alpha-D-mannose; GDP-beta-L-colitose; GDP-4-amino-4,6-dideoxy-alpha-D-mannose; GDP-4-acetamido-4,6-dideoxy-alpha-D-mannose; dTDP-alpha-D-fucofuranose; UDP-2-acetamido-2,6-dideoxy-beta-L-talose; UDP-2-acetamido-2,6-dideoxy-beta-L-lyxo-4-hexulose; UDP-N-acetyl-beta-L-fucosamine; UDP-2-acetamido-2-deoxy-alpha-D-galacturonamide; UDP-2,3-dideoxy-2-acetamido-3-acetamidino-alpha-D-mannuronic acid; UDP-2-acetamido-4-(D-alanylamino)-2,4,6-trideoxy-alpha-D-glucopyranose; UDP-2-acetamido-4-(D-alanylamino)-2,4,6-trideoxy-alpha-D-mannopyranose; 2-Acetamido-4-(D-alanylamino)-2,4,6-trideoxy-D-mannopyranose; 5-N-Acetyl-7-N-(D-alanyl)-legionaminic acid; CMP-5-N-acetyl-7-N-(D-alanyl)-legionaminic acid; UDP-2,4-diacetamido-2,4,6-trideoxy-beta-L-idose; UDP-2,4-diacetamido-2,4,6-trideoxy-beta-L-gulose; 2,4-Diacetamido-2,4,6-trideoxy-beta-L-gulose; 5,7-Diacetamido-3,5,7,9-tetradeoxy-L-glycero-D-galacto-non-2-ulosonic acid; CMP-5,7-diacetamido-3,5,7,9-tetradeoxy-L-glycero-D-galacto-non-2-ulosonic acid; dTDP-3-acetamido-3,6-dideoxy-alpha-D-glucose; UDP-2-acetamido-2,6-dideoxy-beta-L-mannose; UDP-2-acetamido-2,6-dideoxy-beta-L-glucose; UDP-2-acetamido-2,6-dideoxy-alpha-D-galactose; UDP-2-acetamido-2,6-dideoxy-alpha-D-glucose; UDP-2,6-dideoxy-2-acetamidino-beta-L-galactose; UDP-4-amino-4,6-dideoxy-N-acetyl-beta-L-idosamine; GDP-N-formyl-alpha-D-perosamine; UDP-2-acetamido-4-amino-2,4,6-trideoxy-D-galactose; UDP-2-acetamido-2-deoxy-L-altruronic acid

## Modules complete in this genome
  CMP-KDO biosynthesis, ribulose-5P => CMP-KDO (M00063)
  GDP-L-Fuc biosynthesis, GDP-Man => GDP-L-Fuc (M01016)
  GDP-D-Rha4N biosynthesis, Fru-6P => GDP-D-Rha4N (M01006)
  UDP-QuiNAc biosynthesis, UDP-GlcNAc => UDP-QuiNAc (M01009)
  UDP-ManNAcA biosynthesis, UDP-GlcNAc => UDP-ManNAcA (M01014)
  GDP-D-Rha4NAc biosynthesis, GDP-Man => GDP-D-Rha4N => GDP-D-Rha4NAc (M01020)

## Related pathways
  Amino sugar and nucleotide sugar metabolism
